Pathway: Glyoxylate and dicarboxylate metabolism - Charadrius vociferus (killdeer)
KEGG pathway cvf00630
Organism: Charadrius vociferus (killdeer) (Eukaryotes > Animals > Birds > other Neoaves)
Genes are placed on KEGG's reference pathway by orthology. The organism may not use every step.
Class: Metabolism > Carbohydrate metabolism

Propanoyl-CoA metabolism, propanoyl-CoA => succinyl-CoA (module M00741, complete in this genome):
1. Propanoyl-CoA => (S)-Methylmalonyl-CoA. ATP + Propanoyl-CoA + HCO3- <=> ADP + Orthophosphate + (S)-Methylmalonyl-CoA (R01859, EC 6.4.1.3). Catalysed by propionyl-CoA carboxylase alpha subunit: PCCA (104292633); propionyl-CoA carboxylase beta subunit: PCCB (104288545).
2. (S)-Methylmalonyl-CoA => (R)-Methylmalonyl-CoA. (R)-Methylmalonyl-CoA <=> (S)-Methylmalonyl-CoA (R02765, EC 5.1.99.1). Catalysed by methylmalonyl-CoA/ethylmalonyl-CoA epimerase: MCEE (104287121).
3. (R)-Methylmalonyl-CoA <=> Succinyl-CoA (R00833, EC 5.4.99.2). Catalysed by methylmalonyl-CoA mutase: MMUT (104296076).

Photorespiration (module M00532, partly present):
1. D-Ribulose 1,5-bisphosphate => 2-Phosphoglycolate + 3-Phospho-D-glycerate. Reaction R03140. No gene is listed for this step.
2. 2-Phosphoglycolate => Glycolate. Reaction R01334. No gene is listed for this step.
3. Glycolate + Oxygen <=> Glyoxylate + Hydrogen peroxide (R00475, EC 1.1.3.15). Catalysed by (S)-2-hydroxy-acid oxidase: HAO1 (104287336), HAO2 (104293173).
4. Hydrogen peroxide => Oxygen. 2 Hydrogen peroxide <=> Oxygen + 2 H2O (R00009, EC 1.11.1.6). Catalysed by catalase: CAT (104287522).
5. From the product of step 3: Glyoxylate + L-Glutamate => 2-Oxoglutarate + Glycine. Glycine + 2-Oxoglutarate <=> Glyoxylate + L-Glutamate (R00372, EC 2.6.1.44). Catalysed by alanine-glyoxylate transaminase / (R)-3-amino-2-methylpropionate-pyruvate transaminase: AGXT2 (104295014); alanine-glyoxylate transaminase / serine-glyoxylate transaminase / serine-pyruvate transaminase: AGXT (104293556).
* Alternative to step 5: Glyoxylate => Glycine. L-Alanine + Glyoxylate <=> Pyruvate + Glycine (R00369, EC 2.6.1.44). Catalysed by alanine-glyoxylate transaminase / (R)-3-amino-2-methylpropionate-pyruvate transaminase: AGXT2; alanine-glyoxylate transaminase / serine-glyoxylate transaminase / serine-pyruvate transaminase: AGXT.
6. Glycine => L-Serine. 5,10-Methylenetetrahydrofolate + Glycine + H2O <=> Tetrahydrofolate + L-Serine (R00945, EC 2.1.2.1). Catalysed by glycine hydroxymethyltransferase: SHMT2 (104282067), SHMT1 (104289573).
7. L-Serine + Glyoxylate <=> Hydroxypyruvate + Glycine (R00588, EC 2.6.1.45). Catalysed by alanine-glyoxylate transaminase / serine-glyoxylate transaminase / serine-pyruvate transaminase: AGXT.
8. Hydroxypyruvate => D-Glycerate. D-Glycerate + NAD+ <=> Hydroxypyruvate + NADH + H+ (R01388, EC 1.1.1.81). Catalysed by glyoxylate/hydroxypyruvate reductase: GRHPR (104282457). Alternatively: D-Glycerate + NADP+ <=> Hydroxypyruvate + NADPH + H+ (R01392, EC 1.1.1.79, 1.1.1.81). Catalysed by glyoxylate/hydroxypyruvate reductase: GRHPR.
9. D-Glycerate => 3-Phospho-D-glycerate. Reaction R01514. No gene is listed for this step.
10. From the product of step 7: Glycine => Ammonia. Glycine + Tetrahydrofolate + NAD+ <=> 5,10-Methylenetetrahydrofolate + Ammonia + CO2 + NADH + H+ (R01221, EC 1.4.1.27). Catalysed by glycine cleavage system P protein (glycine dehydrogenase): GLDC (104291430); dihydrolipoyl dehydrogenase: DLD (104291611); glycine cleavage system T protein (aminomethyltransferase): 104294722; glycine cleavage system H protein: GCSH (104291195).

Further reactions:
* Acetyl-CoA => Acetoacetyl-CoA. 2 Acetyl-CoA <=> CoA + Acetoacetyl-CoA (R00238, EC 2.3.1.9). Catalysed by acetyl-CoA C-acetyltransferase: ACAT1 (104291663), ACAT2 (104295740).
* (2S)-Ethylmalonyl-CoA <=> (2R)-Ethylmalonyl-CoA (R09979, EC 5.1.99.1). Catalysed by methylmalonyl-CoA/ethylmalonyl-CoA epimerase: MCEE.
* Citrate <=> cis-Aconitate. Citrate <=> cis-Aconitate + H2O (R01325, EC 4.2.1.3). Catalysed by aconitate hydratase: ACO1 (104286651), ACO2 (104295522).
* cis-Aconitate <=> Isocitrate. Isocitrate <=> cis-Aconitate + H2O (R01900, EC 4.2.1.3). Catalysed by aconitate hydratase: ACO1, ACO2.
* (S)-Malate <=> Oxaloacetate. (S)-Malate + NAD+ <=> Oxaloacetate + NADH + H+ (R00342, EC 1.1.1.37). Catalysed by malate dehydrogenase: MDH1 (104285636); malate dehydrogenase: MDH2 (104286591).
* Glycolate <=> Glyoxylate. Glycolate + NADP+ <=> Glyoxylate + NADPH + H+ (R00465, EC 1.1.1.79). Catalysed by glyoxylate/hydroxypyruvate reductase: GRHPR.
* L-Glutamate => L-Glutamine. ATP + L-Glutamate + Ammonia <=> ADP + Orthophosphate + L-Glutamine (R00253, EC 6.3.1.2). Catalysed by glutamine synthetase: 104289065, GLUL (104293339).
* Hydroxypyruvate <=> 2-Hydroxy-3-oxopropanoate (R01394, EC 5.3.1.22). Catalysed by hydroxypyruvate isomerase: HYI (104286290).
* D-Glycerate => 2-Phospho-D-glycerate. D-Glycerate + ATP <=> 2-Phospho-D-glycerate + ADP (R08572, EC 2.7.1.165). Catalysed by glycerate 2-kinase: GLYCTK (104291932).
* Acetate => Acetyl-CoA. ATP + Acetate + CoA <=> AMP + Diphosphate + Acetyl-CoA (R00235, EC 6.2.1.1). Catalysed by acetyl-CoA synthetase: 104288252, ACSS2 (104292676), ACSS1 (104295153).
* 4-Hydroxy-2-oxoglutarate <=> Pyruvate + Glyoxylate (R00470, EC 4.1.3.16). Catalysed by 4-hydroxy-2-oxoglutarate aldolase: HOGA1 (104288806).
* N-Formylderivatives => Formate. L-Formylkynurenine + H2O <=> Formate + L-Kynurenine (R01959, EC 3.5.1.9). Catalysed by arylformamidase: AFMID (104283122).

Compounds on the reference map, across all species:
Oxygen; CO2; Ammonia; Pyruvate; Acetyl-CoA; L-Glutamate; 2-Oxoglutarate; Hydrogen peroxide; Acetate; Oxaloacetate; Glycine; Succinate; Glyoxylate; L-Aspartate; Formate; L-Glutamine; L-Serine; Succinyl-CoA; Propanoyl-CoA; Glycerone phosphate; Butanoyl-CoA; (S)-Malate; Citrate; Glycolate; Hydroxypyruvate; 3-Phospho-D-glycerate; Oxalate; D-Glycerate; Glycolaldehyde; Isocitrate; Oxalyl-CoA; Acetoacetyl-CoA; cis-Aconitate; meso-Tartaric acid; 2-Phospho-D-glycerate; (S)-Methylmalonyl-CoA; Formyl-CoA; Crotonoyl-CoA; Pentanoyl-CoA; (R,R)-Tartaric acid; Dihydroxyfumarate; 2-Phosphoglycolate; 4-Hydroxy-2-oxoglutarate; 2-Hydroxy-3-oxopropanoate; D-Ribulose 1,5-bisphosphate; (R)-Methylmalonyl-CoA; Ethylene glycol; Mesaconate; 3-Ethylmalate; 3-Oxalomalate; 3-Propylmalate; Formyl phosphate; 2-Hydroxy-3-oxoadipate; 2-Hydroxy-3-oxosuccinate; trans-2,3-Epoxysuccinate; (R)-3-Hydroxybutanoyl-CoA; L-threo-3-Methylaspartate; L-Malyl-CoA; Iminoaspartate; L-erythro-3-Methylmalyl-CoA; 2-Methylfumaryl-CoA; N-Formylderivatives; (2S)-Ethylmalonyl-CoA; (2S)-Methylsuccinyl-CoA; D-erythro-3-Hydroxyaspartate; (2R)-Ethylmalonyl-CoA; D-Ribulose 1-phosphate

Modules complete in this genome:
* Propanoyl-CoA metabolism, propanoyl-CoA => succinyl-CoA (M00741)
* Glycine cleavage system (M00621)

Related pathways:
* Glycolysis / Gluconeogenesis; Citrate cycle (TCA cycle); Pentose phosphate pathway; Ascorbate and aldarate metabolism; Fatty acid degradation; Purine metabolism; Alanine, aspartate and glutamate metabolism; Glycine, serine and threonine metabolism; Cysteine and methionine metabolism; Pyruvate metabolism; Vitamin B6 metabolism; Nitrogen metabolism
